One subsystem of EMBL GEMs Edaphobacter aggregans DSM 19364, a genome-scale metabolic model of Edaphobacter aggregans DSM 19364: 3 reactions and 4 genes.
The model file names no subsystems; reactions are grouped by the subsystem or pathway that their identifiers have in BiGG, VMH, KEGG or MetaCyc, so a group may be only a fragment of its pathway.

1. L-alanine dehydrogenase, EC 1.4.1.1
   L-Alanine + H2O + NAD+ -> H+ + NADH + Ammonium + Pyruvate  (cytosol)
   Genes: WP_035348713.1

2. Pyridoxal-5-phosphate synthase
   Glyceraldehyde 3-phosphate + L-Glutamine + Alpha-D-Ribose 5-phosphate -> L-Glutamate + H+ + 3 H2O + Phosphate + Pyridoxal 5'-phosphate  (cytosol)
   Genes: WP_035350453.1 and WP_035350456.1

3. Ornithine transacetylase, EC 2.3.1.35
   N2-Acetyl-L-ornithine + L-Glutamate <-> N-Acetyl-L-glutamate + Ornithine  (cytosol)
   Genes: WP_035359271.1

Subsystem: Amino Acid Metabolism